PARK7
Organism: Homo sapiens
Evidence: text mining, prediction, high-throughput screens or automatic expansion of pathway diagrams; not curated as such by hand
Identifier: Q99497
Protein name: Parkinson disease protein 7

Text-mined or predicted regulation:
- SP1 (Transcription factor Sp1) induces transcription of PARK7 [ExTRI, TFactS, TRRD, DoRothEA confidence D; PMID 11223268, 17949781, 24348900]
- TP53 (Cellular tumor antigen p53) induces transcription of PARK7 [ExTRI; PMID 23149933, 23447676]
- AR (Androgen receptor) induces transcription of PARK7 [ExTRI; PMID 16356647]
- CEBPA (CCAAT/enhancer-binding protein alpha) regulates transcription of PARK7 [PAZAR, DoRothEA confidence D; PMID 20219941]
- CTCF (Transcriptional repressor CTCF) regulates transcription of PARK7 [PAZAR, DoRothEA confidence D; PMID 21795385]
- ETS1 (Protein C-ets-1) regulates transcription of PARK7 [PAZAR, DoRothEA confidence D; PMID 20019798]
- HIF1A (Hypoxia-inducible factor 1-alpha) induces transcription of PARK7 [ExTRI; PMID 19144925]
- HNF4A (Hepatocyte nuclear factor 4-alpha) regulates transcription of PARK7 [PAZAR, DoRothEA confidence D; PMID 21646355]
- KLF17 (Krueppel-like factor 17) represses transcription of PARK7 [ExTRI; PMID 24504364]
- SP3 (Transcription factor Sp3) induces transcription of PARK7 [ExTRI; PMID 17949781]
- STAT1 (Signal transducer and activator of transcription 1-alpha/beta) induces transcription of PARK7 [ExTRI, PAZAR, DoRothEA confidence D; PMID 24963279]
- Transcription factors without a cited paper, each regulates transcription of PARK7: ATF1, ELK1, STAT5B, ZFX, ZNF639 [ReMap, DoRothEA confidence D]; EGR1, ESR1, FOS, SOX2, TFAP2C, ZNF263 [PAZAR, DoRothEA confidence D]; EP300, NRF1 [ENCODE-proximal]; SREBF1 [JASPAR, ReMap, DoRothEA confidence C]